Coenzyme A biosynthesis in Brevundimonas subvibrioides ATCC 15264

Class: Cofactor biosynthesis. Proteins placed by automatic annotation (unreviewed entries).

Sub-pathway: CoA from (R)-pantothenate
Step 1 of 5: pantothenate kinase (EC 2.7.1.33). Genes: coaX (Bresu_1954, D9QI07)
  (R)-pantothenate + ATP = (R)-4'-phosphopantothenate + ADP + H(+) [RHEA:16373]
Step 3 of 5: phosphopantothenoylcysteine decarboxylase (EC 4.1.1.36); phosphopantothenate--cysteine ligase (CTP) (EC 6.3.2.5). Genes: coaBC (Bresu_0227, D9QJ17)
  N-[(R)-4-phosphopantothenoyl]-L-cysteine + H(+) = (R)-4'-phosphopantetheine + CO2 [RHEA:16793]
  (R)-4'-phosphopantothenate + L-cysteine + CTP = N-[(R)-4-phosphopantothenoyl]-L-cysteine + CMP + diphosphate + H(+) [RHEA:19397]
Step 4 of 5: pantetheine-phosphate adenylyltransferase (EC 2.7.7.3). Genes: coaD (Bresu_1333, D9QFT1)
  (R)-4'-phosphopantetheine + ATP + H(+) = 3'-dephospho-CoA + diphosphate [RHEA:19801]
Step 5 of 5: dephospho-CoA kinase (EC 2.7.1.24). Genes: coaE (Bresu_0358, D9QJS1)
  3'-dephospho-CoA + ATP = ADP + CoA + H(+) [RHEA:18245]
